Organism: Utricularia gibba
Source: MapMan bin assignment (PLAZA 5.0)

Genes assigned to this bin (1):
- unitig_91.g26504

MapMan bin: Photosynthesis > photophosphorylation > chlororespiration > NADH dehydrogenase-like (NDH) complex > subcomplex A > component NdhJ
Identifier: 1.1.8.1.2.3
Parent bin: Photosynthesis > photophosphorylation > chlororespiration > NADH dehydrogenase-like (NDH) complex > subcomplex A
